Organism: Burkholderia gladioli BSR3. Proteins placed by automatic annotation (unreviewed entries).

Other members. Genes: bgla_2g03260 (F2LIK8), bgla_2g29870 (F2LRF7)

Pathway: hopanoid biosynthesis (secondary metabolite biosynthesis) in Burkholderia gladioli BSR3.
